One subsystem of Path2Models BMID000000140699, a genome-scale metabolic model of Micromonospora sp. (strain L5): 4 reactions and 5 genes.
The model assigns no subsystems; reactions are grouped by the KEGG pathway of their KEGG reaction, so a group may be only a fragment of its pathway. Arrows are two-way because the pipeline did not curate directions.

- 2 H(+) + NADH(2-) + flavin mononucleotide <=> FMNH2 + NAD(+) in the intracellular. FMNH2:NAD+ oxidoreductase (EC 1.5.1.-, 1.5.1.29, 1.5.1.39, 1.5.1.41, 1.5.1.42), encoded by ML5_2495 or ML5_4436 or MetaCyc_GHVN_1721_MONOMER or MetaCyc_GHVN_4720_MONOMER or MetaCyc_GHVN_4770_MONOMER. KEGG R05705.
- H2O + Dihydrokalafungin <=> dioxygen + 5-Deoxodihydrokalafungin in the intracellular. R06696, no gene assigned. KEGG R06696.
- H2O + (S)-DNPA <=> 2-((1R,3S),-1',9'-dihydroxy-1'-methyl-10'-oxo-3',4',5',10'-tetrahydro-1H-benzo[g]isochromen-3'-yl)acetate in the intracellular. R09308 (EC 4.2.1.-), no gene assigned. KEGG R09308.
- (S)-4-(3'-acetyl-5'-hydroxy-4'-oxo-1',4'-dihydronapthalen-2'-yl)-3-hydroxybutanoate <=> 2-((1R,3S),-1',9'-dihydroxy-1'-methyl-10'-oxo-3',4',5',10'-tetrahydro-1H-benzo[g]isochromen-3'-yl)acetate in the intracellular. R09307, no gene assigned. KEGG R09307.

Genes: ML5_2495, ML5_4436, MetaCyc_GHVN_1721_MONOMER, MetaCyc_GHVN_4720_MONOMER, MetaCyc_GHVN_4770_MONOMER

Subsystem: Biosynthesis of type II polyketide products